# Secondary metabolism > phenolics > flavonoid biosynthesis > polyketide/acetate pathway > hydroxyacyl-CoA dehydrogenase (HCD)

Organism: Beta vulgaris
Source: MapMan bin assignment (PLAZA 5.0)

Genes assigned to this bin (1):
- EL10Ac4g10040

Identifier: 9.2.2.1.2
Parent bin: Secondary metabolism > phenolics > flavonoid biosynthesis > polyketide/acetate pathway
